Glutathione biosynthesis in Kribbella pratensis

Class: Sulfur metabolism. Proteins placed by automatic annotation (unreviewed entries).

Sub-pathway: glutathione from L-cysteine and L-glutamate
Step 2 of 2: glutathione synthase (EC 6.3.2.3). Genes: gshB (EV653_3993, A0A4R8C2G5)
  gamma-L-glutamyl-L-cysteine + glycine + ATP = glutathione + ADP + phosphate + H(+) [RHEA:13557]
